One subsystem of EMBL GEMs Hippea alviniae EP5 r, a genome-scale metabolic model of Hippea alviniae EP5 r: 4 reactions and 4 genes.
The model file names no subsystems; reactions are grouped by the subsystem or pathway that their identifiers have in BiGG, VMH, KEGG or MetaCyc, so a group may be only a fragment of its pathway.

1. DCMP deaminase, EC 3.5.4.12
   DCMP + H+ + H2O <-> DUMP + Ammonium  (cytosol)
   Genes: WP_033378894.1

2. DCTP deaminase, EC 3.5.4.13
   CTP + H+ + H2O -> Ammonium + UTP  (cytosol)
   Genes: WP_022670160.1

3. Nucleoside-triphosphatase (UTP), EC 3.6.1.5
   H2O + UTP -> H+ + Phosphate + UDP  (cytosol)
   Genes: WP_081639347.1

4. Pyruvate kinase(5), EC 2.7.1.40
   H+ + IDP + Phosphoenolpyruvate -> ITP + Pyruvate  (cytosol)
   Genes: WP_022670941.1

Genes: WP_033378894.1, WP_022670160.1, WP_081639347.1, WP_022670941.1

Subsystem: Pyrimidine metabolism